Type III secretion system in Breznakiella homolactica RmG30

Genome GCF_016616095.2 (Spirochaetota); 5 of 37 orthologous groups present.

- MltE, Lytic murein transglycosylase or regulatory protein (may contain LysM/invasin domain), includes type III secretion system proteins IagB/IpgF/YsaH (COG0741): JFL75_RS16340 (WP_223292679.1, 745 aa), JFL75_RS16780 (WP_215627823.1, 257 aa), JFL75_RS20450 (WP_215628514.1, 450 aa)
- SctL, Flagellar biosynthesis/Type III secretion system stator protein FliH/YscL/OrgB/HrpE, SctL family (COG1317): JFL75_RS00335 (WP_215624721.1, 317 aa)
- SctN, Flagellar biosynthesis/Type III secretion system ATPase FliI/YscN/InvC/EscN, SctN family (COG1157): JFL75_RS00340 (WP_215624722.1, 491 aa)
- SctQ, Flagellar biosynthesis/Type III secretion system protein FliN/YscQ/SpaO/HrcQ, SctQ family (COG1886): JFL75_RS04810 (WP_215625554.1, 373 aa)
- YopM, Type III secretion system effector YopM, contains leucine-rich repeats (COG4886): JFL75_RS01985 (WP_215625025.1, 202 aa)
Not found in this genome: FlgN (COG3418), LcrH (COG6021), LcrQ (COG6030), SctA (COG6009), SctB (COG6010), SctD (COG6011), SctE (COG5613), SctF (COG6012), SctG (COG3126), SctI (COG6013), SctJ (COG4669), SctK (COG6014), SctO (COG6015), SctP (COG6016), SctR (COG4790), SctS (COG4794), SctT (COG4791), SctU (COG4792), SctV (COG4789), SctW (COG6017), SycN (COG6023), TyeA (COG6024), YlqH (COG2257), YopE (COG6025), YopH (COG5599), YopP (COG6026), YopR (COG6028), YopT (COG6029), YscB (COG6020), YscE (COG6019), YscG (COG6018), YscX (COG6022)
